# Amino sugar and nucleotide sugar metabolism - Shouchella lehensis
KEGG pathway ble00520
Organism: Shouchella lehensis (Prokaryotes > Bacteria > Bacilli > Shouchella)
Genes are placed on KEGG's reference pathway by orthology. The organism may not use every step.
Class: Metabolism > Glycan biosynthesis and metabolism

[UDP-MurNAc biosynthesis, Fru-6P => UDP-MurNAc (module M00995, complete in this genome)]
1) D-Fructose 6-phosphate => D-Glucosamine 6-phosphate. L-Glutamine + D-Fructose 6-phosphate <=> L-Glutamate + D-Glucosamine 6-phosphate (R00768, EC 2.6.1.16). Catalysed by glutamine---fructose-6-phosphate transaminase (isomerizing): BleG1_0149.
2) D-Glucosamine 6-phosphate <=> alpha-D-Glucosamine 1-phosphate. alpha-D-Glucosamine 1-phosphate <=> D-Glucosamine 6-phosphate (R02060, EC 5.4.2.10). Catalysed by phosphoglucosamine mutase: BleG1_0148.
3) alpha-D-Glucosamine 1-phosphate => N-Acetyl-alpha-D-glucosamine 1-phosphate. Acetyl-CoA + alpha-D-Glucosamine 1-phosphate <=> CoA + N-Acetyl-alpha-D-glucosamine 1-phosphate (R05332, EC 2.3.1.157). Catalysed by bifunctional UDP-N-acetylglucosamine pyrophosphorylase / glucosamine-1-phosphate N-acetyltransferase: BleG1_4066.
4) N-Acetyl-alpha-D-glucosamine 1-phosphate => UDP-N-acetyl-alpha-D-glucosamine. UTP + N-Acetyl-alpha-D-glucosamine 1-phosphate <=> Diphosphate + UDP-N-acetyl-alpha-D-glucosamine (R00416, EC 2.7.7.23). Catalysed by bifunctional UDP-N-acetylglucosamine pyrophosphorylase / glucosamine-1-phosphate N-acetyltransferase: BleG1_4066.
5) UDP-N-acetyl-alpha-D-glucosamine => UDP-N-acetyl-3-(1-carboxyvinyl)-D-glucosamine. Phosphoenolpyruvate + UDP-N-acetyl-alpha-D-glucosamine <=> UDP-N-acetyl-3-(1-carboxyvinyl)-D-glucosamine + Orthophosphate (R00660, EC 2.5.1.7). Catalysed by UDP-N-acetylglucosamine 1-carboxyvinyltransferase: BleG1_3707, BleG1_3740.
6) UDP-N-acetyl-3-(1-carboxyvinyl)-D-glucosamine => UDP-N-acetylmuramate. UDP-N-acetylmuramate + NAD+ <=> UDP-N-acetyl-3-(1-carboxyvinyl)-D-glucosamine + NADH + H+ (R03191, EC 1.3.1.98). Catalysed by UDP-N-acetylmuramate dehydrogenase: BleG1_3852. Alternatively: UDP-N-acetylmuramate + NADP+ <=> UDP-N-acetyl-3-(1-carboxyvinyl)-D-glucosamine + NADPH + H+ (R03192, EC 1.3.1.98). Catalysed by UDP-N-acetylmuramate dehydrogenase: BleG1_3852.

[UDP-Glc biosynthesis, Glc => UDP-Glc (module M00549, complete in this genome)]
1) alpha-D-Glucose => alpha-D-Glucose 6-phosphate. ATP + alpha-D-Glucose <=> ADP + alpha-D-Glucose 6-phosphate (R01786, EC 2.7.1.2). Catalysed by glucokinase: BleG1_1538.
2) alpha-D-Glucose 6-phosphate <=> D-Glucose 1-phosphate. D-Glucose 1-phosphate <=> alpha-D-Glucose 6-phosphate (R00959, EC 5.4.2.2). Catalysed by phosphoglucomutase: BleG1_1313.
3) D-Glucose 1-phosphate <=> UDP-glucose. UTP + D-Glucose 1-phosphate <=> Diphosphate + UDP-glucose (R00289, EC 2.7.7.9). Catalysed by UTP--glucose-1-phosphate uridylyltransferase: BleG1_3491.

[UDP-Gal biosynthesis, Gal => UDP-Gal (module M00554, complete in this genome)]
1) alpha-D-Galactose => alpha-D-Galactose 1-phosphate. ATP + alpha-D-Galactose <=> ADP + alpha-D-Galactose 1-phosphate (R01092, EC 2.7.1.6). Catalysed by galactokinase: BleG1_0946.
2) alpha-D-Galactose 1-phosphate <=> UDP-alpha-D-galactose. UDP-glucose + alpha-D-Galactose 1-phosphate <=> D-Glucose 1-phosphate + UDP-alpha-D-galactose (R00955, EC 2.7.7.12). Catalysed by UDPglucose--hexose-1-phosphate uridylyltransferase: BleG1_0945.

[GDP-Man biosynthesis, Fru-6P => GDP-Man (module M01000, partly present)]
1) D-Fructose 6-phosphate <=> D-Mannose 6-phosphate. D-Mannose 6-phosphate <=> D-Fructose 6-phosphate (R00772, EC 5.3.1.8). Catalysed by mannose-6-phosphate isomerase: BleG1_0917.
2) D-Mannose 6-phosphate <=> D-Mannose 1-phosphate. Reaction R01818. No gene is listed for this step.
3) D-Mannose 1-phosphate <=> GDP-mannose. GTP + D-Mannose 1-phosphate <=> Diphosphate + GDP-mannose (R00885, EC 2.7.7.13). Catalysed by mannose-1-phosphate guanylyltransferase: BleG1_3543.

[Further reactions]
- UDP-glucose => UDP-glucuronate. UDP-glucose + H2O + 2 NAD+ <=> UDP-glucuronate + 2 NADH + 2 H+ (R00286, EC 1.1.1.22). Catalysed by UDPglucose 6-dehydrogenase: BleG1_3898.
- UDP-glucose <=> UDP-alpha-D-galactose (R00291, EC 5.1.3.2). Catalysed by UDP-glucose 4-epimerase: BleG1_3687, BleG1_2504.
- D-Glucosamine 6-phosphate => D-Fructose 6-phosphate. D-Glucosamine 6-phosphate + H2O <=> D-Fructose 6-phosphate + Ammonia (R00765, EC 3.5.99.6). Catalysed by glucosamine-6-phosphate deaminase: BleG1_1306.
- Chitin => N-Acetyl-D-glucosamine. Chitin + H2O <=> N-Acetyl-D-glucosamine + Chitin (R01206, EC 3.2.1.14). Catalysed by chitinase: BleG1_0932.
- N-Acetyl-D-glucosamine 6-phosphate => D-Glucosamine 6-phosphate. N-Acetyl-D-glucosamine 6-phosphate + H2O <=> D-Glucosamine 6-phosphate + Acetate (R02059, EC 3.5.1.25). Catalysed by N-acetylglucosamine-6-phosphate deacetylase: BleG1_1305.
- N-Acetyl-D-glucosamine => N-Acetyl-D-glucosamine 6-phosphate. Protein N(pi)-phospho-L-histidine + N-Acetyl-D-glucosamine <=> Protein histidine + N-Acetyl-D-glucosamine 6-phosphate (R05199, EC 2.7.1.193). Catalysed by sugar PTS system EIIA component: BleG1_1587.
- Chitin => Chitobiose. Chitin + H2O <=> Chitobiose + Chitin (R02334, EC 3.2.1.14). Catalysed by chitinase: BleG1_0932.
- Chitobiose => N-Acetyl-D-glucosamine. Chitobiose + H2O <=> 2 N-Acetyl-D-glucosamine (R00022, EC 3.2.1.52). Catalysed by beta-N-acetylhexosaminidase: BleG1_1716.
- N-Acetylmuramic acid 6-phosphate <=> N-Acetyl-D-glucosamine 6-phosphate. (R)-Lactate + N-Acetyl-D-glucosamine 6-phosphate <=> N-Acetylmuramic acid 6-phosphate + H2O (R08555, EC 4.2.1.126). Catalysed by N-acetylmuramic acid 6-phosphate etherase: BleG1_0191.
- N-Acetylmuramate => N-Acetylmuramic acid 6-phosphate. N-Acetylmuramate + Protein N(pi)-phospho-L-histidine <=> N-Acetylmuramic acid 6-phosphate + Protein histidine (R08559, EC 2.7.1.192). Catalysed by sugar PTS system EIIA component: BleG1_1587.
- alpha-D-Glucose 6-phosphate <=> beta-D-Fructose 6-phosphate (R02740, EC 5.3.1.9). Catalysed by glucose-6-phosphate isomerase: BleG1_2902.
- alpha-D-Glucose 6-phosphate <=> D-Fructose 6-phosphate (R13199, EC 5.3.1.9). Catalysed by glucose-6-phosphate isomerase: BleG1_2902.
- 1,4-beta-D-Xylan => D-Xylose. D-Xylose + 1,4-beta-D-Xylan <=> 1,4-beta-D-Xylan + H2O (R01433, EC 3.2.1.37). Catalysed by xylan 1,4-beta-xylosidase: BleG1_3602.
- Arabinan => L-Arabinose. Arabinan + H2O <=> Arabinan + L-Arabinose (R01762, EC 3.2.1.55). Catalysed by alpha-L-arabinofuranosidase: BleG1_1658, BleG1_1663.
- GDP-L-fucose <=> GDP-4-dehydro-6-deoxy-D-mannose. GDP-L-fucose + NADP+ <=> GDP-4-dehydro-6-deoxy-D-mannose + NADPH + H+ (R05692, EC 1.1.1.271). Catalysed by GDP-L-fucose synthase: BleG1_3555.
- D-Fructose => D-Fructose 6-phosphate. ATP + D-Fructose <=> ADP + D-Fructose 6-phosphate (R00760, EC 2.7.1.4). Catalysed by fructokinase: BleG1_0940.
- D-Glucose => alpha-D-Glucose 6-phosphate. Protein N(pi)-phospho-L-histidine + D-Glucose <=> Protein histidine + alpha-D-Glucose 6-phosphate (R02738, EC 2.7.1.199). Catalysed by sugar PTS system EIIA component: BleG1_1587; glucose PTS system EIICBA or EIICB component: BleG1_0076.

[Other genes on the map]
- BleG1_2505: nucleotide sugar dehydrogenase [K13015; EC 1.1.1.136]
- BleG1_2898: oxidoreductase [K13020; EC 1.1.1.335]
- BleG1_3554: GDP-mannose 4,6-dehydratase [K01711; EC 4.2.1.47]

[Modules complete in this genome]
- UDP-Glc biosynthesis, Glc => UDP-Glc (M00549)
- UDP-Gal biosynthesis, Gal => UDP-Gal (M00554)
- UDP-GlcNAc biosynthesis, prokaryotes, Fru-6P => UDP-GlcNAc (M00909)
- UDP-MurNAc biosynthesis, Fru-6P => UDP-MurNAc (M00995)
